tRNA modification in Pelagerythrobacter marensis KCTC 22370

Genome GCF_001028625.1 (Alphaproteobacteria); 34 of 67 orthologous groups present.

- DusA, tRNA-dihydrouridine synthase (COG0042; EC 1.3.1.91): AM2010_RS04865 (WP_047806118.1, 338 aa)
  (1) 5,6-dihydrouridine(20) in tRNA + NADP(+) = uridine(20) in tRNA + NADPH + H(+). (2) 5,6-dihydrouridine(20) in tRNA + NAD(+) = uridine(20) in tRNA + NADH + H(+)
- MiaA, tRNA A37 N6-isopentenylltransferase MiaA (COG0324; EC 2.5.1.75): AM2010_RS04065 (WP_047805984.1, 319 aa)
  adenosine(37) in tRNA + dimethylallyl diphosphate = N(6)-dimethylallyladenosine(37) in tRNA + diphosphate
- MiaB, tRNA A37 methylthiotransferase MiaB (COG0621; EC 2.8.4.3): AM2010_RS01325 (WP_047805547.1, 463 aa), AM2010_RS03790 (WP_047805943.1, 392 aa), AM2010_RS07715 (WP_047806581.1, 449 aa)
  N(6)-dimethylallyladenosine(37) in tRNA + (sulfur carrier)-SH + AH2 + 2 S-adenosyl-L-methionine = 2-methylsulfanyl-N(6)-dimethylallyladenosine(37) in tRNA + (sulfur carrier)-H + 5'-deoxyadenosine + L-methionine + A + S-adenosyl-L-homocysteine + 2 H(+)
- TsaB, tRNA A37 threonylcarbamoyladenosine modification protein TsaB (COG1214): AM2010_RS07690 (WP_047806576.1, 208 aa)
- TsaC, tRNA A37 threonylcarbamoyladenosine synthetase subunit TsaC/SUA5/YrdC (COG0009; EC 2.7.7.87): AM2010_RS11225 (WP_047807134.1, 316 aa)
  L-threonine + hydrogencarbonate + ATP = L-threonylcarbamoyladenylate + diphosphate + H2O
- TsaD, tRNA A37 threonylcarbamoyltransferase TsaD (COG0533; EC 2.3.1.234): AM2010_RS09125 (WP_047806799.1, 342 aa)
  L-threonylcarbamoyladenylate + adenosine(37) in tRNA = N(6)-L-threonylcarbamoyladenosine(37) in tRNA + AMP + H(+)
- TsaE, tRNA A37 threonylcarbamoyladenosine biosynthesis protein TsaE (COG0802): AM2010_RS05460 (WP_047806208.1, 146 aa)
- TrmB, tRNA G46 N7-methylase TrmB (COG0220; EC 2.1.1.33): AM2010_RS10185 (WP_047806967.1, 233 aa)
  guanosine(46) in tRNA + S-adenosyl-L-methionine = N(7)-methylguanosine(46) in tRNA + S-adenosyl-L-homocysteine
- TrmD, tRNA G37 N-methylase TrmD (COG0336; EC 2.1.1.228): AM2010_RS03215 (WP_047805849.1, 241 aa)
  guanosine(37) in tRNA + S-adenosyl-L-methionine = N(1)-methylguanosine(37) in tRNA + S-adenosyl-L-homocysteine + H(+)
- MnmA, tRNA U34 2-thiouridine synthase MnmA/TrmU, contains the PP-loop ATPase domain (COG0482; EC 2.8.1.13): AM2010_RS10930 (WP_047807088.1, 386 aa)
  S-sulfanyl-L-cysteinyl-[protein] + uridine(34) in tRNA + AH2 + ATP = 2-thiouridine(34) in tRNA + L-cysteinyl-[protein] + A + AMP + diphosphate + H(+)
- MnmE, tRNA U34 5-carboxymethylaminomethyl modifying GTPase MnmE/TrmE (COG0486): AM2010_RS11275 (WP_047807144.1, 427 aa)
- MnmG, tRNA U34 5-carboxymethylaminomethyl modifying enzyme MnmG/GidA (COG0445): AM2010_RS11270 (WP_047807143.1, 619 aa)
- PcnB, tRNA nucleotidyltransferase/poly(A) polymerase (COG0617; EC 2.7.7.72): AM2010_RS05865 (WP_047806271.1, 396 aa)
  a tRNA precursor + 2 CTP + ATP = a tRNA with a 3' CCA end + 3 diphosphate
- QueA, S-adenosylmethionine:tRNA-ribosyltransferase-isomerase (queuine synthetase) (COG0809; EC 2.4.99.17): AM2010_RS04115 (WP_047805993.1, 342 aa)
  7-aminomethyl-7-carbaguanosine(34) in tRNA + S-adenosyl-L-methionine = epoxyqueuosine(34) in tRNA + adenine + L-methionine + 2 H(+)
- QueC, 7-cyano-7-deazaguanine synthase (queuosine biosynthesis) (COG0603; EC 6.3.4.20): AM2010_RS10450 (WP_047807011.1, 234 aa)
  7-carboxy-7-carbaguanine + NH4(+) + 2 ATP = 7-cyano-7-carbaguanine + 2 AMP + 2 diphosphate + 2 H(+)
- QueE, 7-carboxy-7-deazaguanine synthase NrdG/QueE (COG0602; EC:4.3.99.3): AM2010_RS01745 (WP_047805609.1, 244 aa)
  6-carboxy-5,6,7,8-tetrahydropterin + H(+) = 7-carboxy-7-carbaguanine + NH4(+)
- QueFC, NADPH-dependent 7-cyano-7-deazaguanine reductase QueF, C-terminal domain (COG0780; EC 1.7.1.13): AM2010_RS06375 (WP_047806355.1, 152 aa)
  7-aminomethyl-7-carbaguanine + 2 NADP(+) = 7-cyano-7-carbaguanine + 2 NADPH + 3 H(+)
- QueG, Epoxyqueuosine reductase QueG (queuosine biosynthesis) (COG1600; EC 1.17.99.6): AM2010_RS11870 (WP_047807245.1, 353 aa)
  epoxyqueuosine(34) in tRNA + AH2 = queuosine(34) in tRNA + A + H2O
- SpoU, tRNA G18 (ribose-2'-O)-methylase SpoU (COG0566; EC 2.1.1.34): AM2010_RS03595 (WP_150115261.1, 246 aa), AM2010_RS06195 (WP_047806326.1, 270 aa)
  guanosine(18) in tRNA + S-adenosyl-L-methionine = 2'-O-methylguanosine(18) in tRNA + S-adenosyl-L-homocysteine + H(+)
- TadA, tRNA(Arg) A34 adenosine deaminase TadA (COG0590; EC 3.5.4.33): AM2010_RS11505 (WP_047807184.1, 151 aa)
  adenosine(34) in tRNA + H2O + H(+) = inosine(34) in tRNA + NH4(+)
- RluF, tRNA(Tyr)-35 pseudouridylate synthase RluF (COG1187): AM2010_RS06130 (WP_047806315.1, 251 aa)
- Tgt, Queuine/archaeosine tRNA-ribosyltransferase (COG0343; EC 2.4.2.29): AM2010_RS04150 (WP_047805998.1, 375 aa)
  7-aminomethyl-7-carbaguanine + guanosine(34) in tRNA = 7-aminomethyl-7-carbaguanosine(34) in tRNA + guanine
- TilS, tRNA(Ile)-lysidine synthase TilS/MesJ or tRNA-C32 2-thiocytidine synthase TtcA (COG0037; EC 6.3.4.19;EC 2.8.1.-): AM2010_RS01255 (WP_269084058.1, 296 aa)
  cytidine(34) in tRNA(Ile2) + L-lysine + ATP = lysidine(34) in tRNA(Ile2) + AMP + diphosphate + H(+)
- Trm4, tRNA-C34 or C48 C5-methylase Trm4/Trm9 (COG0144; EC:2.1.1.229;EC 2.1.1.-): AM2010_RS02870 (WP_047805791.1, 393 aa), AM2010_RS13200 (WP_047807463.1, 414 aa)
  5-(carboxymethyl)uridine(34) in tRNA + S-adenosyl-L-methionine = 5-(2-methoxy-2-oxoethyl)uridine(34) in tRNA + S-adenosyl-L-homocysteine
- Trm7, tRNA-C32/G34 (ribose-2'-O)-methylase Trm7 (COG0293; EC 2.1.1.205): AM2010_RS00095 (WP_047805357.1, 221 aa)
  cytidine(32)/guanosine(34) in tRNA + 2 S-adenosyl-L-methionine = 2'-O-methylcytidine(32)/2'-O-methylguanosine(34) in tRNA + 2 S-adenosyl-L-homocysteine + 2 H(+)
- TrmA, tRNA/tmRNA/rRNA uracil-C5-methylase, TrmA/RlmC/RlmD family (COG2265; EC 2.1.1.35;EC 2.1.1.189;EC 2.1.1.190): AM2010_RS06805 (WP_047806429.1, 401 aa)
  uridine(54) in tRNA + S-adenosyl-L-methionine = 5-methyluridine(54) in tRNA + S-adenosyl-L-homocysteine + H(+); uridine(747) in 23S rRNA + S-adenosyl-L-methionine = 5-methyluridine(747) in 23S rRNA + S-adenosyl-L-homocysteine + H(+); uridine(1939) in 23S rRNA + S-adenosyl-L-methionine = 5-methyluridine(1939) in 23S rRNA + S-adenosyl-L-homocysteine + H(+)
- TrmFO, Folate-dependent tRNA-U54 methylase TrmFO/GidA (COG1206; EC 2.1.1.74): AM2010_RS04920 (WP_047806129.1, 450 aa)
  (1) uridine(54) in tRNA + (6R)-5,10-methylene-5,6,7,8-tetrahydrofolate + NADH + H(+) = 5-methyluridine(54) in tRNA + (6S)-5,6,7,8-tetrahydrofolate + NAD(+). (2) uridine(54) in tRNA + (6R)-5,10-methylene-5,6,7,8-tetrahydrofolate + NADPH + H(+) = 5-methyluridine(54) in tRNA + (6S)-5,6,7,8-tetrahydrofolate + NADP(+)
- TrmJ, tRNA-C32,U32 (ribose-2'-O)-methylase TrmJ or a related methyltransferase (COG0565; EC 2.1.1.200): AM2010_RS04165 (WP_047806001.1, 253 aa)
  (1) cytidine(32) in tRNA + S-adenosyl-L-methionine = 2'-O-methylcytidine(32) in tRNA + S-adenosyl-L-homocysteine + H(+). (2) uridine(32) in tRNA + S-adenosyl-L-methionine = 2'-O-methyluridine(32) in tRNA + S-adenosyl-L-homocysteine + H(+)
- Dcm, tRNA-C38 C5-methylase DNMT2/TRDMT1 (COG0270; EC 2.1.1.204): AM2010_RS07170 (WP_047806493.1, 324 aa)
  cytidine(38) in tRNA + S-adenosyl-L-methionine = 5-methylcytidine(38) in tRNA + S-adenosyl-L-homocysteine + H(+)
- CmoB, tRNA-U34 carboxymethyltransferase CmoB (COG0500; EC 2.5.1.-): AM2010_RS06400 (WP_082132975.1, 197 aa)
- CmoM, tRNA-U34 5-carboxymethoxyuridine methylase CmoM (COG2227; EC:2.1.1.-): AM2010_RS09920 (WP_047806919.1, 252 aa)
- TapT, tRNA-U47 aminocarboxypropyltransferase TapT (COG1187; EC:2.5.1.25): AM2010_RS06130 (WP_047806315.1, 251 aa)
  a uridine in tRNA + S-adenosyl-L-methionine = a 3-[(3S)-3-amino-3-carboxypropyl]uridine in tRNA + S-methyl-5'-thioadenosine + H(+)
- TruA, tRNA-U38,U39,U40 pseudouridine synthase TruA (COG0101; EC 5.4.99.12): AM2010_RS06235 (WP_047806331.1, 249 aa)
  uridine(38/39/40) in tRNA = pseudouridine(38/39/40) in tRNA
- TruB, tRNA-U55 pseudouridine synthase TruB (COG0130; EC 5.4.99.25): AM2010_RS07875 (WP_236699523.1, 334 aa)
  uridine(55) in tRNA = pseudouridine(55) in tRNA
Not found in this genome: MiaE (COG4445), TcdA (COG1179), Bud32 (COG3642), Pcc1 (COG2892), Trm11 (COG1041), MnmC (COG4121), QueD (COG0720), CCA1 (COG1746), Cgi121 (COG1617), Gcd14 (COG2519), Pus10 (COG1258), SEN2 (COG1676), SelU (COG2603), Tan1 (COG1818), Thg1 (COG4021), TiaS (COG1571), TmcA (COG1444), TmcAL (COG1323), Trl1 (COG5324), Trm5 (COG2520), TrmK (COG2384), TrmL (COG0219), TrmN6 (COG4123), TrmO (COG1720), TrmR (COG4122), TrmY (COG1901), Trm1 (COG1867), Trm10 (COG2419), Trm14 (COG0116), TruD (COG0585), Tyw1 (COG0731), Tyw3 (COG1590),  (COG2117)
